A KEGG organism pathway
Organism: Bartonella machadoae (Prokaryotes > Bacteria > Alphaproteobacteria > Bartonella)
Genes are placed on KEGG's reference pathway by orthology. The organism may not use every step.

Genes
  LNM86_10045: 5-formyltetrahydrofolate cyclo-ligase [K01934; EC 6.3.3.2]
  LNM86_08390: dihydrofolate reductase [K00287; EC 1.5.1.3]
  LNM86_05755: serine hydroxymethyltransferase [K00600; EC 2.1.2.1]
  LNM86_08395: thymidylate synthase [K00560; EC 2.1.1.45]

This pathway is Folate transport and metabolism - Bartonella machadoae.
KEGG pathway bmac04981
Class: Organismal Systems > Digestive system
